Organism: Schumannella luteola. Proteins placed by automatic annotation (unreviewed entries).

Member: galactokinase (EC 2.7.1.6). Genes: galK (BJ979_001691, A0A852YPC2)
  alpha-D-galactose + ATP = alpha-D-galactose 1-phosphate + ADP + H(+) [RHEA:13553]
Member: UDP-glucose--hexose-1-phosphate uridylyltransferase (EC 2.7.7.12). Genes: BJ979_001692 (A0A852Y7Y9)
  alpha-D-galactose 1-phosphate + UDP-alpha-D-glucose = alpha-D-glucose 1-phosphate + UDP-alpha-D-galactose [RHEA:13989]
Member: UDP-glucose 4-epimerase (EC 5.1.3.2). Genes: BJ979_001375 (A0A852YLX9)
  UDP-alpha-D-glucose = UDP-alpha-D-galactose [RHEA:22168]

Pathway: galactose metabolism (carbohydrate metabolism) in Schumannella luteola.
